# Flagellar assembly - Campylobacter lanienae
KEGG pathway clx02040
Organism: Campylobacter lanienae (Prokaryotes > Bacteria > Campylobacterota > Campylobacter)
Projected from a reference pathway through KEGG orthologs, so not all of it need apply to this organism.
Class: Cellular Processes > Cell motility

Genes
- fliE (CLAN_0674): flagellar proximal rod protein [K02408]
- fliF (CLAN_0345): flagellar MS-ring protein [K02409]
- fliG (CLAN_0344): flagellar motor switch protein [K02410]
- fliH (CLAN_0343): flagellar export apparatus, flagellar assembly protein FliH [K02411]
- fliI (CLAN_0094): flagellar export apparatus, flagellum-specific ATP synthase FliI [K02412; EC 7.4.2.8]
- fliK (CLAN_1465): flagellar hook-length control protein [K02414]
- fliL (CLAN_0841): flagellar basal body-associated protein [K02415]
- fliM (CLAN_1249): flagellar motor switch protein [K02416]
- fliN (CLAN_1335): flagellar motor switch protein [K02417]
- fliY (CLAN_1248): flagellar motor switch protein [K02417]
- fliP (CLAN_0869): flagellar export apparatus, flagellar biosynthetic protein FliP [K02419]
- fliQ (CLAN_1497): flagellar export apparatus, flagellar basal body protein FliQ [K02420]
- fliR (CLAN_0249): flagellar export apparatus, flagellar biosynthetic protein FliR [K02421]
- flhA (CLAN_0886): flagellar export apparatus, flagellar biosynthetic protein FlhA [K02400]
- flhB (CLAN_0233): flagellar export apparatus, flagellar biosynthetic protein FlhB [K02401]
- flgA (CLAN_0688): flagellar basal body P-ring biosynthesis protein [K02386]
- flgB (CLAN_0676): flagellar proximal rod protein [K02387]
- flgC (CLAN_0675): flagellar proximal rod protein [K02388]
- flgD (CLAN_1464): flagellar hook assembly protein [K02389]
- flgE (CLAN_1463): flagellar hook protein [K02390]
- flgE2 (CLAN_1494): flagellar hook protein, epsilonproteobacterial variant [K02390]
- flgG2 (CLAN_0584): flagellar basal body rod protein [K02391]
- flgG (CLAN_0585): flagellar basal body rod protein [K02392]
- flgH (CLAN_0377): flagellar L-ring protein [K02393]
- flgI (CLAN_0465): flagellar P-ring protein [K02394]
- CLAN_0466: putative flagellar protein FlgJ [K02395]
- flgK (CLAN_0469): flagellar hook-associated protein [K02396]
- flgL (CLAN_1029): flagellar hook-associated protein [K02397]
- flgP (CLAN_0360): LPP20 family lipoprotein [K09860]
- flgQ (CLAN_0361): flagellar-associated protein FlgQ [K24346]
- fla5 (CLAN_1343): flagellin [K02406]
- fla2 (CLAN_0987): flagellin [K02406]
- fla1 (CLAN_0037): flagellin [K02406]
- fla4 (CLAN_1143): flagellin [K02406]
- fla3 (CLAN_1039): flagellin [K02406]
- fla6 (CLAN_1523): flagellin [K02406]
- flaC (CLAN_0964): flagellar secreted protein [K02406]
- fliD (CLAN_0652): flagellar filament cap protein [K02407]
- fliS (CLAN_0651): flagellar protein FliS [K02422]
- motA (CLAN_1369): flagellar motor protein [K02556]
- CLAN_1009: hypothetical protein [K02557]
- motB (CLAN_1368): flagellar motor protein [K02557]
- CLAN_0898: amino acid ABC transporter, periplasmic cysteine-binding protein [K02424]
- rpoD (CLAN_0437): RNA polymerase sigma70 factor [K03086]
- rpoN (CLAN_0784): RNA polymerase sigma54 factor [K03092]
- fliA (CLAN_1250): RNA polymerase sigma28 factor [K02405]
